Pathway: Pantothenate and CoA biosynthesis - Pseudomonas viridiflava
KEGG pathway pvd00770
Organism: Pseudomonas viridiflava (Prokaryotes > Bacteria > other Gammaproteobacteria > Pseudomonas)
Genes are placed on KEGG's reference pathway by orthology. The organism may not use every step.
Only part of this genome's gene assignments is listed here.
Class: Metabolism > Metabolism of cofactors and vitamins

[Pantothenate biosynthesis, valine/L-aspartate => pantothenate (module M00119, complete in this genome)]
1) L-Valine <=> 3-Methyl-2-oxobutanoic acid. L-Valine + 2-Oxoglutarate <=> 3-Methyl-2-oxobutanoic acid + L-Glutamate (R01214, EC 2.6.1.42). Catalysed by branched-chain amino acid aminotransferase: ilvE (CFBP1590__4195).
2) 3-Methyl-2-oxobutanoic acid => 2-Dehydropantoate. 5,10-Methylenetetrahydrofolate + 3-Methyl-2-oxobutanoic acid + H2O <=> Tetrahydrofolate + 2-Dehydropantoate (R01226, EC 2.1.2.11). Catalysed by 3-methyl-2-oxobutanoate hydroxymethyltransferase: panB (CFBP1590__4481).
3) 2-Dehydropantoate <=> (R)-Pantoate. (R)-Pantoate + NADP+ <=> 2-Dehydropantoate + NADPH + H+ (R02472, EC 1.1.1.169). Catalysed by 2-dehydropantoate 2-reductase: panE (CFBP1590__1187), CFBP1590__2124, CFBP1590__3451.
4) New starting compound: L-Aspartate => beta-Alanine. L-Aspartate <=> beta-Alanine + CO2 (R00489, EC 4.1.1.11). Catalysed by aspartate 1-decarboxylase: panD (CFBP1590__4483).
5) (R)-Pantoate + beta-Alanine => Pantothenate. ATP + (R)-Pantoate + beta-Alanine <=> AMP + Diphosphate + Pantothenate (R02473, EC 6.3.2.1). Catalysed by pantoate--beta-alanine ligase: panC (CFBP1590__4482).

[Coenzyme A biosynthesis, pantothenate => CoA (module M00120, complete in this genome)]
1) Pantothenate => D-4'-Phosphopantothenate. ATP + Pantothenate <=> ADP + D-4'-Phosphopantothenate (R03018, EC 2.7.1.33). Catalysed by type III pantothenate kinase: coaX (CFBP1590_0720).
2) D-4'-Phosphopantothenate => (R)-4'-Phosphopantothenoyl-L-cysteine. CTP + D-4'-Phosphopantothenate + L-Cysteine <=> CMP + Diphosphate + (R)-4'-Phosphopantothenoyl-L-cysteine (R04231, EC 6.3.2.5). Catalysed by phosphopantothenoylcysteine decarboxylase / phosphopantothenate---cysteine ligase: coaBC (CFBP1590_0198).
3) (R)-4'-Phosphopantothenoyl-L-cysteine => Pantetheine 4'-phosphate. (R)-4'-Phosphopantothenoyl-L-cysteine <=> Pantetheine 4'-phosphate + CO2 (R03269, EC 4.1.1.36). Catalysed by phosphopantothenoylcysteine decarboxylase / phosphopantothenate---cysteine ligase: coaBC.
4) Pantetheine 4'-phosphate <=> Dephospho-CoA. ATP + Pantetheine 4'-phosphate <=> Diphosphate + Dephospho-CoA (R03035, EC 2.7.7.3). Catalysed by pantetheine-phosphate adenylyltransferase: coaD (CFBP1590__4906).
5) Dephospho-CoA => CoA. ATP + Dephospho-CoA <=> ADP + CoA (R00130, EC 2.7.1.24). Catalysed by dephospho-CoA kinase: coaE (CFBP1590__1044).

[Further reactions]
  3-Aminopropanal => beta-Alanine. 3-Aminopropanal + NAD+ + H2O <=> beta-Alanine + NADH + H+ (R00904, EC 1.2.1.3). Catalysed by aldehyde dehydrogenase (NAD+): CFBP1590__1751, ald (CFBP1590__3534).
  Pantetheine 4'-phosphate <=> Dephospho-CoA. Dephospho-CoA + H2O <=> Pantetheine 4'-phosphate + AMP (R03036, EC 3.6.1.9). Catalysed by nucleoside triphosphate diphosphatase: mazG (CFBP1590__1570).
  CoA + Apo-[acyl-carrier protein] => Acyl-carrier protein + Adenosine 3',5'-bisphosphate. CoA + Apo-[acyl-carrier protein] <=> Adenosine 3',5'-bisphosphate + Acyl-carrier protein (R01625, EC 2.7.8.7). Catalysed by enterobactin synthetase component D / holo-[acyl-carrier protein] synthase: CFBP1590__1548.
  Acyl-carrier protein => Pantetheine 4'-phosphate + Apo-[acyl-carrier protein]. Acyl-carrier protein + H2O <=> Pantetheine 4'-phosphate + Apo-[acyl-carrier protein] (R01623, EC 3.1.4.14). Catalysed by acyl carrier protein phosphodiesterase: CFBP1590__1230, CFBP1590__5085.
  Pyruvate => (S)-2-Acetolactate. (S)-2-Acetolactate + CO2 <=> 2 Pyruvate (R00226, EC 2.2.1.6). Catalysed by acetolactate synthase I/II/III large subunit: aruI (CFBP1590__2762), ilvI (CFBP1590__4461); acetolactate synthase I/III small subunit: ilvH (CFBP1590__4460).
  (S)-2-Acetolactate => (R)-2,3-Dihydroxy-3-methylbutanoate. (R)-2,3-Dihydroxy-3-methylbutanoate + NADP+ <=> (S)-2-Acetolactate + NADPH + H+ (R04439, EC 1.1.1.86). Catalysed by ketol-acid reductoisomerase: ilvC (CFBP1590__4459).
  (R)-2,3-Dihydroxy-3-methylbutanoate => 3-Methyl-2-oxobutanoic acid. (R)-2,3-Dihydroxy-3-methylbutanoate <=> 3-Methyl-2-oxobutanoic acid + H2O (R04441, EC 4.2.1.9). Catalysed by dihydroxy-acid dehydratase: ilvD (CFBP1590__4915).
  3-Ureidopropionate => beta-Alanine. 3-Ureidopropionate + H2O <=> beta-Alanine + CO2 + Ammonia (R00905, EC 3.5.1.6). Catalysed by beta-ureidopropionase / N-carbamoyl-L-amino-acid hydrolase: CFBP1590__1292.
  Pantetheine => Pantetheine 4'-phosphate. ATP + Pantetheine <=> ADP + Pantetheine 4'-phosphate (R02971, EC 2.7.1.33). Catalysed by type III pantothenate kinase: coaX.
  N-((R)-Pantothenoyl)-L-cysteine => (R)-4'-Phosphopantothenoyl-L-cysteine. ATP + N-((R)-Pantothenoyl)-L-cysteine <=> ADP + (R)-4'-Phosphopantothenoyl-L-cysteine (R04391, EC 2.7.1.33). Catalysed by type III pantothenate kinase: coaX.

[Modules complete in this genome]
  Valine/isoleucine biosynthesis, pyruvate => valine / 2-oxobutanoate => isoleucine (M00019)
  Pantothenate biosynthesis, valine/L-aspartate => pantothenate (M00119)
  Coenzyme A biosynthesis, pantothenate => CoA (M00120)
